Fatty Acid Degradation in Candidatus Aciduliprofundum sp. MAR08-339
Subsystem of KBase model GCF_000327505.1, a genome-scale metabolic model of Candidatus Aciduliprofundum sp. MAR08-339. It holds 4 reactions and 1 gene.
The model file names no subsystems; reactions are grouped by the subsystem or pathway that their identifiers have in BiGG, VMH, KEGG or MetaCyc, so a group may be only a fragment of its pathway.

reaction | equation | compartment | EC | gene rule | PMID
rxn00178_c0: Acetyl-CoA:acetyl-CoA C-acetyltransferase | 2 Acetyl-CoA <-> CoA + Acetoacetyl-CoA | cytosol | 2.3.1.9 | ACIM339_RS03475 | -
rxn09469_c0: Fatty acid oxidation (double bond on odd num. carbon), peroxisomal | 7 NADH + 8 Acetyl-CoA + 6 H2O2 + 8 H+ -> 7 H2O + 7 NAD + 6 O2 + 7 CoA + Hexadecenoyl-CoA | cytosol | - | - | -
rxn09471_c0: Fatty acid oxidation (double bond on odd num. carbon), peroxisomal | 6 NADH + 7 Acetyl-CoA + 5 H2O2 + 7 H+ -> 6 H2O + 6 NAD + 5 O2 + 6 CoA + Tetradecenoyl-CoA | cytosol | - | - | -
rxn09467_c0: Fatty acid oxidation (double bond on odd num. carbon), peroxisomal | 8 NADH + 9 Acetyl-CoA + 7 H2O2 + 9 H+ -> 8 H2O + 8 NAD + 7 O2 + 8 CoA + Octadecenoyl-CoA | cytosol | - | - | -